Pathway: Nicotinate and nicotinamide metabolism - Eubacterium sulci
KEGG pathway euu00760
Organism: Eubacterium sulci (Prokaryotes > Bacteria > Clostridia > unclassified Anaerovoracaceae)
Projected from a reference pathway through KEGG orthologs, so not all of it need apply to this organism.
Class: Metabolism > Metabolism of cofactors and vitamins

[NAD biosynthesis, aspartate => quinolinate => NAD (module M00115, complete in this genome)]
1. L-Aspartate => Iminoaspartate. L-Aspartate + Oxygen <=> Iminoaspartate + Hydrogen peroxide (R00481, EC 1.4.3.16). Catalysed by L-aspartate oxidase: ADJ67_07025.
2. Iminoaspartate => Quinolinate. Quinolinate + 2 H2O + Orthophosphate <=> Iminoaspartate + Glycerone phosphate (R04292, EC 2.5.1.72). Catalysed by quinolinate synthase: ADJ67_07030.
3. Quinolinate => Nicotinate D-ribonucleotide. Nicotinate D-ribonucleotide + Diphosphate + CO2 <=> Quinolinate + 5-Phospho-alpha-D-ribose 1-diphosphate (R03348, EC 2.4.2.19). Catalysed by nicotinate-nucleotide pyrophosphorylase (carboxylating): ADJ67_07020.
4. Nicotinate D-ribonucleotide <=> Deamino-NAD+. ATP + Nicotinate D-ribonucleotide <=> Diphosphate + Deamino-NAD+ (R03005, EC 2.7.7.18). Catalysed by nicotinate-nucleotide adenylyltransferase: ADJ67_04495.
5. Deamino-NAD+ => NAD+. ATP + Deamino-NAD+ + Ammonia <=> AMP + Diphosphate + NAD+ (R00189, EC 6.3.1.5). Catalysed by NAD+ synthase: ADJ67_02230.

[Further reactions]
  Nicotinate D-ribonucleotide <=> Nicotinate. Nicotinate D-ribonucleotide + Diphosphate + ADP + Orthophosphate <=> Nicotinate + 5-Phospho-alpha-D-ribose 1-diphosphate + ATP + H2O + H+ (R01724, EC 6.3.4.21). Catalysed by nicotinate phosphoribosyltransferase: ADJ67_01100.
  Nicotinate D-ribonucleotide => Nicotinate D-ribonucleoside. Nicotinate D-ribonucleotide + H2O <=> Nicotinate D-ribonucleoside + Orthophosphate (R03346, EC 3.1.3.5). Catalysed by 5'/3'-nucleotidase: ADJ67_07415.
  Nicotinate D-ribonucleoside <=> Nicotinate. Nicotinate D-ribonucleoside + Orthophosphate <=> Nicotinate + alpha-D-Ribose 1-phosphate + H+ (R02295, EC 2.4.2.1). Catalysed by purine-nucleoside phosphorylase: ADJ67_02870.
  Deamino-NAD+ => Nicotinate D-ribonucleotide. Deamino-NAD+ + H2O <=> AMP + Nicotinate D-ribonucleotide (R03004, EC 3.6.1.9). Catalysed by nucleoside triphosphate diphosphatase: ADJ67_05320.
  NAD+ => Nicotinamide D-ribonucleotide. NAD+ + H2O <=> AMP + Nicotinamide D-ribonucleotide (R00103, EC 3.6.1.9). Catalysed by nucleoside triphosphate diphosphatase: ADJ67_05320.
  Nicotinamide D-ribonucleotide <=> NAD+. ATP + Nicotinamide D-ribonucleotide <=> Diphosphate + NAD+ (R00137, EC 2.7.7.18). Catalysed by nicotinate-nucleotide adenylyltransferase: ADJ67_04495.
  NAD+ => NADP+. ATP + NAD+ <=> ADP + NADP+ (R00104, EC 2.7.1.23). Catalysed by NAD+ kinase: ADJ67_04150.
  NAD+ => Nicotinamide. NAD+ + Histone N6-acetyl-L-lysine + H2O <=> Nicotinamide + Histone-L-lysine + O-Acetyl-ADP-ribose + H+ (R10633, EC 2.3.1.286). Catalysed by NAD-dependent protein deacetylase/lipoamidase: ADJ67_07420.
  NAD+ => Nicotinamide. NAD+ + Protein N6-acetyl-L-lysine + H2O <=> Nicotinamide + Protein lysine + O-Acetyl-ADP-ribose + H+ (R10634, EC 2.3.1.286). Catalysed by NAD-dependent protein deacetylase/lipoamidase: ADJ67_07420.
  Nicotinamide D-ribonucleotide => Nicotinamide-beta-riboside. Nicotinamide D-ribonucleotide + H2O <=> Nicotinamide-beta-riboside + Orthophosphate (R02323, EC 3.1.3.5). Catalysed by 5'/3'-nucleotidase: ADJ67_07415.
  Nicotinamide-beta-riboside <=> Nicotinamide. Nicotinamide-beta-riboside + Orthophosphate <=> Nicotinamide + alpha-D-Ribose 1-phosphate (R02294, EC 2.4.2.1). Catalysed by purine-nucleoside phosphorylase: ADJ67_02870.

[Modules complete in this genome]
  NAD biosynthesis, aspartate => quinolinate => NAD (M00115)
